Lipoprotein biosynthesis (signal peptide cleavage) in Mycobacterium [tuberculosis] TKK-01-0051

Class: Protein modification. Proteins placed by automatic annotation (unreviewed entries).

Other members. Genes: lspA (K875_02552, A0A051U447)
